Propanoate degradation in Cytobacillus horneckiae

Class: Organic acid metabolism. Proteins placed by automatic annotation (unreviewed entries).

Member: methylisocitrate lyase (EC 4.1.3.30). Genes: prpB (CWS20_01460, A0A2N0ZMP7)
  (2S,3R)-3-hydroxybutane-1,2,3-tricarboxylate = pyruvate + succinate [RHEA:16809]
